S-adenosyl-L-methionine biosynthesis

Organism: Fragaria vesca subsp. Vesca
Source: Fvesca_vescaCyc enzyme list, placed on PMN pathways by enzyme name (computationally predicted pathway/genome database)

Steps:
1. ATP + L-methionine + H2O => S-adenosyl-L-methionine + phosphate + diphosphate (EC 2.5.1.6; S-ADENMETSYN-RXN)
   enzyme: methionine adenosyltransferase, encoded by FvH4_4g21340, FvH4_6g08370, FvH4_6g09200, FvH4_6g09220, FvH4_6g16510, FvH4_1g26460

Genes (6): FvH4_4g21340, FvH4_6g08370, FvH4_6g09200, FvH4_6g09220, FvH4_6g16510, FvH4_1g26460

Identifier: SAM-PWY
Synonyms: S-adenosylmethionine biosynthesis
Pathway class: S-adenosyl-L-methionine Biosynthesis
Part of: L-methionine salvage cycle I (bacteria and plants); L-methionine salvage cycle II (plants)
Linked pathways: L-methionine -> L-methionine biosynthesis I
Evidence in the reference record: experimental

Summary (from the reference record of this pathway):
The biosynthesis of S-adenosylmethionine (SAM), an important methyl donor, is from methionine. The condensation of methionine and ATP results in a positively charged and thus active sulfonium ion in SAM, and consequently the bounded methyl group can be easily transferred to methyl acceptors.
